AGORA2 Veillonella parvula ACS 068 V Sch12: Methionine and cysteine metabolism
Organism: Veillonella parvula ACS 068 V Sch12
26 reactions and 31 genes.

reaction | equation | compartment | EC | gene rule | PMID
HSERTA: homoserine O-trans-acetylase | Acetyl-CoA + L-homoserine ⇌ O-Acetyl-L-homoserine + CoA | cytosol | 2.3.1.31 | 768727.3.834.peg | -
AHSERL2: O-acetylhomoserine (thiol)-lyase | O-Acetyl-L-homoserine + Hydrogen sulfide → Acetate + H+ + L-homocysteine | cytosol | 2.5.1.49 | 768727.3.833.peg | -
AHSERL3: O-Acetyl-L-homoserine acetate-lyase | O-Acetyl-L-homoserine + Reduced thioredoxin + thiosulfate(2-) ⇌ Acetate + H+ + L-homocysteine + Sulfite + Oxidized thioredoxin | cytosol | 2.5.1.49 | HMPREF9323_RS04325 | -
CYSS3r: cysteine synthase (Thiosulfate) | O-Acetyl-L-serine + Reduced thioredoxin + thiosulfate(2-) ⇌ Acetate + L-cysteine + H+ + Sulfite + Oxidized thioredoxin | cytosol | 2.5.1.47 | HMPREF9323_RS07635 or HMPREF9323_RS05005 or WP_004697869.1 | -
CYSDS: Cysteine Desulfhydrase | L-cysteine + H2O → Hydrogen sulfide + Ammonium + Pyruvate | cytosol | 4.4.1.1 | WP_004697921.1 or HMPREF9323_RS04335 | -
CYSS: cysteine synthase | O-Acetyl-L-serine + Hydrogen sulfide → Acetate + L-cysteine + H+ | cytosol | 2.5.1.47 | 768727.3.1491_5.peg or 768727.3.973_5.peg | -
METB1: O-Acetyl-L-homoserine succinate-lyase (adding cysteine) | O-Acetyl-L-homoserine + L-cysteine → Acetate + L-cystathionine + H+ | cytosol | 2.5.1.48 | 768727.3.836.peg | -
CYSTL: cystathionine b-lyase | L-cystathionine + H2O → L-homocysteine + Ammonium + Pyruvate | cytosol | 4.4.1.8 | 768727.3.835_18.peg | -
AHC: Adenosylhomocysteinase | S-Adenosyl-L-homocysteine + H2O ⇌ Adenosine + L-homocysteine | cytosol | 3.3.1.1 | (HMPREF9323_RS02220 or WP_004697218.1) or HMPREF9323_RS05120 | -
CYSTS: Cystathionine Beta-Synthase | L-homocysteine + L-serine → L-cystathionine + H2O | cytosol | 4.2.1.22 | 768727.3.1491_5.peg or 768727.3.973_5.peg | -
SHSL1r: O-succinylhomoserine lyase reversible | L-cysteine + O-Succinyl-L-homoserine ⇌ L-cystathionine + H+ + Succinate | cytosol | 4.2.99.9 | HMPREF9323_RS04340 | -
HCYSMT: homocysteine S-methyltransferase | S-Adenosyl-L-methionine + L-homocysteine → S-Adenosyl-L-homocysteine + H+ + L-methionine | cytosol | 2.1.1.10 | 768727.3.1108.peg | -
5MTHCYST: Methyltransferase | 5 Methyltetrahydropteroyltri L glutamate + S-Adenosyl-L-homocysteine + H+ ⇌ S-Adenosyl-L-methionine + Tetrahydropteroyltri L glutamate | cytosol | 2.1.1.- | WP_004693284.1 | -
AMTH3A3CPT: S-adenosyl-L-methionine:S-adenosyl-L-methionine 3-amino-3-carboxypropyltransferase | 3 S-Adenosyl-L-methionine ⇌ 3 5-Methylthioadenosine + 4 H+ + Nicotianamine | cytosol | - | WP_004697869.1 or HMPREF9323_RS05005 or HMPREF9323_RS07635 | -
METAT: Methionine Adenosyltransferase | ATP + H2O + L-methionine → S-Adenosyl-L-methionine + phosphate + Diphosphate | cytosol | 2.5.1.6 | HMPREF9323_RS01720 | -
METSOXR1r: L-methionine-S-oxide reductase, reversible | L-Methionine Sulfoxide + Reduced thioredoxin ⇌ H2O + L-methionine + Oxidized thioredoxin | cytosol | 1.8.4.13, 1.8.4.14 | HMPREF9323_RS00645 | -
HCYSMT2: Homocysteine Methyltransferase | L-homocysteine + S-Methyl-L-methionine → H+ + 2 L-methionine | cytosol | 2.1.1.10 | HMPREF9323_RS05680 or WP_038150451.1 | -
METS: Methionine Synthase | 5-Methyltetrahydrofolate + L-homocysteine → H+ + L-methionine + 5,6,7,8-Tetrahydrofolate | cytosol | 2.1.1.13 | 768727.3.1165.peg | -
SLBSL: 3-sulfolactate bisulfite-lyase | 3-Sulfolactate ⇌ H+ + Pyruvate + Sulfite | cytosol | - | WP_004696890.1 or HMPREF9323_RS00130 | -
HMR_6515: 3-Mercaptopyruvate:Cyanide Sulfurtransferase | 3-mercaptopyruvate + Sulfite → Pyruvate + thiosulfate(2-) | cytosol | 2.8.1.2 | HMPREF9323_RS04635 | -
SHSL2: O-succinylhomoserine lyase (H2S), irreversible | Hydrogen sulfide + O-Succinyl-L-homoserine → H+ + L-homocysteine + Succinate | cytosol | 4.2.99.9 | HMPREF9323_RS04325 | -
MCLOR: 3-Mercaptolactate:NAD+ Oxidoreductase | 3-Mercaptolactate + NAD+ ⇌ H+ + 3-mercaptopyruvate + NADH | cytosol | 1.1.1.27 | WP_004698490.1 or HMPREF9323_RS08770 | -
MCPST: 3-Mercaptopyruvate Sulfurtransferase | hydrogen cyanide + 3-mercaptopyruvate → H+ + Pyruvate + thiocyanate | cytosol | 2.8.1.2 | HMPREF9323_RS04635 | -
SERATi: Serine acetyltransferase (EC 2.3.1.30) | Acetyl-CoA + L-serine → O-Acetyl-L-serine + CoA | cytosol | 2.3.1.30 | 768727.3.972_1.peg | -
SHSL4: O-succinylhomoserine lyase (elimination) | H2O + O-Succinyl-L-homoserine → 2-Oxobutanoate + H+ + Ammonium + Succinate | cytosol | - | HMPREF9323_RS04340 | -
r0060: L-Serine Ammonia-Lyase Ec:4.3.1.17 | L-serine → Ammonium + Pyruvate | cytosol | 4.3.1.17 | HMPREF9323_RS03480 and HMPREF9323_RS03485 | -